Pathway: nucleotide excision repair pathway
Species: Chlorocebus sabaeus
Database: Rat Genome Database Pathway Ontology annotations
Description: The nucleotide excision repair pathway is an important mechanism for the detection of helix-distorting base alterations. Unlike the base excision repair pathway that only removes the damaged bases, the NER pathway removes an entire lesion-containing segment. The single-strand gap thus introduced is filled in by DNA polymerase using the undamaged strand as a template. The pathway can be subdivided into two sub-pathways: transcription-coupled and global genome repair. They only differ in the lesion recognition step while the core repair component is shared.
Identifier: PW:0000130
Parent terms: is a single-strand DNA repair pathway
Child terms with annotated genes: altered nucleotide excision repair pathway (8)
Evidence codes: ISO sequence orthology

Genes annotated directly (40):
- CETN2 (centrin 2): ISO PMID:22572993
- DDB1 (damage specific DNA binding protein 1): ISO PMID:22572993
- DDB2 (damage specific DNA binding protein 2): ISO PMID:22572993
- ERCC1 (ERCC excision repair 1, endonuclease non-catalytic subunit): ISO PMID:19154342
- ERCC2 (ERCC excision repair 2, TFIIH core complex helicase subunit): ISO from SMPDB; ISO PMID:22572993
- ERCC3 (ERCC excision repair 3, TFIIH core complex helicase subunit): ISO PMID:22572993
- ERCC4 (ERCC excision repair 4, endonuclease catalytic subunit): ISO from SMPDB; ISO PMID:19154342
- ERCC5 (ERCC excision repair 5, endonuclease): ISO from SMPDB; ISO PMID:19154342
- ERCC8 (ERCC excision repair 8, CSA ubiquitin ligase complex subunit): ISO PMID:18166977
- GTF2H1 (general transcription factor IIH subunit 1): ISO PMID:22572993
- GTF2H2 (general transcription factor IIH subunit 2): ISO PMID:21763452
- HMGN1 (high mobility group nucleosome binding domain 1): ISO PMID:22824526
- LIG1 (DNA ligase 1): ISO from SMPDB; ISO PMID:21601536
- LIG3 (DNA ligase 3): ISO PMID:21601536
- PCNA (proliferating cell nuclear antigen): ISO from SMPDB; ISO PMID:17512402
- POLD2 (DNA polymerase delta 2, accessory subunit): ISO PMID:21601536
- POLD3 (DNA polymerase delta 3, accessory subunit): ISO PMID:21601536
- POLD4 (DNA polymerase delta 4, accessory subunit): ISO PMID:21601536
- POLE (DNA polymerase epsilon, catalytic subunit): ISO from SMPDB; ISO PMID:12806123
- POLE2 (DNA polymerase epsilon 2, accessory subunit): ISO PMID:12806123
- POLE3 (DNA polymerase epsilon 3, accessory subunit): ISO PMID:12806123
- POLE4 (DNA polymerase epsilon 4, accessory subunit): ISO PMID:12806123
- POLK (DNA polymerase kappa): ISO PMID:21601536
- POLR1A (RNA polymerase I subunit A): ISO from SMPDB
- RAD23A (RAD23 nucleotide excision repair protein A): ISO from SMPDB
- RAD23B (RAD23 nucleotide excision repair protein B): ISO PMID:22572993
- RFC1 (replication factor C subunit 1): ISO from SMPDB; ISO PMID:23545418
- RFC2 (replication factor C subunit 2): ISO PMID:23545418
- RFC3 (replication factor C subunit 3): ISO PMID:23545418
- RFC4 (replication factor C subunit 4): ISO PMID:23545418
- RFC5 (replication factor C subunit 5): ISO PMID:23545418
- RPA1 (replication protein A1): ISO PMID:19154342
- RPA2 (replication protein A2): ISO PMID:19154342
- RPA3 (replication protein A3): ISO PMID:19154342
- RPA4 (replication protein A4): ISO PMID:19154342
- TENT4A (terminal nucleotidyltransferase 4A): ISO from SMPDB
- XAB2 (XPA binding protein 2): ISO PMID:22824526
- XPA (XPA, DNA damage recognition and repair factor): ISO from SMPDB; ISO PMID:19154342
- XPC (XPC complex subunit, DNA damage recognition and repair factor): ISO PMID:21763452
- XRCC1 (X-ray repair cross complementing 1): ISO PMID:21601536
